Regulon: Cagra.4084s0003 targets (part 2 of 4)
Species: Capsella grandiflora
Database: PlantRegMap
Method: promoter scan with the factor's binding motif, no further support

Genes with the motif in their promoter, continued:
Cagra.0844s0045, Cagra.0844s0046, Cagra.0844s0050, Cagra.0846s0002, Cagra.0846s0003, Cagra.0846s0004, Cagra.0846s0011, Cagra.0846s0021, Cagra.0846s0025, Cagra.0846s0027, Cagra.0851s0001, Cagra.0853s0006, Cagra.0853s0008, Cagra.0860s0002, Cagra.0860s0004, Cagra.0860s0008, Cagra.0860s0009, Cagra.0860s0024, Cagra.0876s0009, Cagra.0876s0016, Cagra.0876s0021, Cagra.0876s0023, Cagra.0876s0025, Cagra.0876s0026, Cagra.0876s0028,
Cagra.0876s0029, Cagra.0876s0030, Cagra.0876s0035, Cagra.0878s0002, Cagra.0878s0004, Cagra.0878s0005, Cagra.0878s0007, Cagra.0878s0008, Cagra.0878s0009, Cagra.0878s0015, Cagra.0882s0002, Cagra.0882s0004, Cagra.0884s0002, Cagra.0884s0004, Cagra.0884s0008, Cagra.0884s0011, Cagra.0884s0012, Cagra.0887s0007, Cagra.0888s0001, Cagra.0888s0006, Cagra.0888s0007, Cagra.0888s0010, Cagra.0888s0014, Cagra.0888s0016, Cagra.0888s0019,
Cagra.0888s0021, Cagra.0888s0030, Cagra.0888s0031, Cagra.0888s0035, Cagra.0889s0001, Cagra.0891s0001, Cagra.0891s0002, Cagra.0891s0006, Cagra.0891s0009, Cagra.0891s0010, Cagra.0891s0011, Cagra.0891s0012, Cagra.0891s0023, Cagra.0891s0025, Cagra.0891s0026, Cagra.0891s0030, Cagra.0891s0033, Cagra.0891s0042, Cagra.0891s0043, Cagra.0891s0045, Cagra.0891s0046, Cagra.0891s0055, Cagra.0891s0056, Cagra.0891s0058, Cagra.0891s0059,
Cagra.0891s0060, Cagra.0891s0061, Cagra.0891s0062, Cagra.0891s0065, Cagra.0891s0066, Cagra.0891s0069, Cagra.0891s0072, Cagra.0891s0082, Cagra.0891s0085, Cagra.0891s0087, Cagra.0891s0091, Cagra.0891s0095, Cagra.0891s0096, Cagra.0891s0099, Cagra.0894s0012, Cagra.0897s0004, Cagra.0897s0005, Cagra.0897s0007, Cagra.0897s0010, Cagra.0897s0015, Cagra.0897s0016, Cagra.0897s0021, Cagra.0897s0023, Cagra.0897s0026, Cagra.0897s0027,
Cagra.0897s0028, Cagra.0897s0033, Cagra.0897s0035, Cagra.0897s0038, Cagra.0897s0040, Cagra.0897s0041, Cagra.0897s0056, Cagra.0897s0058, Cagra.0897s0068, Cagra.0897s0070, Cagra.0897s0071, Cagra.0897s0073, Cagra.0897s0077, Cagra.0897s0078, Cagra.0897s0085, Cagra.0897s0088, Cagra.0897s0091, Cagra.0897s0093, Cagra.0897s0094, Cagra.0897s0096, Cagra.0906s0014, Cagra.0906s0015, Cagra.0906s0017, Cagra.0906s0022, Cagra.0906s0024,
Cagra.0906s0026, Cagra.0909s0002, Cagra.0909s0003, Cagra.0909s0010, Cagra.0909s0011, Cagra.0909s0012, Cagra.0909s0016, Cagra.0909s0019, Cagra.0909s0021, Cagra.0909s0026, Cagra.0909s0028, Cagra.0909s0033, Cagra.0909s0035, Cagra.0914s0002, Cagra.0914s0005, Cagra.0914s0006, Cagra.0914s0007, Cagra.0914s0009, Cagra.0914s0014, Cagra.0914s0016, Cagra.0914s0017, Cagra.0914s0023, Cagra.0917s0010, Cagra.0917s0012, Cagra.0917s0014,
Cagra.0917s0015, Cagra.0917s0018, Cagra.0917s0021, Cagra.0917s0022, Cagra.0917s0023, Cagra.0917s0024, Cagra.0917s0034, Cagra.0917s0035, Cagra.0917s0039, Cagra.0917s0041, Cagra.0917s0042, Cagra.0917s0043, Cagra.0917s0046, Cagra.0917s0049, Cagra.0917s0050, Cagra.0917s0062, Cagra.0917s0063, Cagra.0917s0065, Cagra.0917s0067, Cagra.0917s0068, Cagra.0917s0070, Cagra.0917s0078, Cagra.0917s0079, Cagra.0917s0081, Cagra.0917s0084,
Cagra.0917s0085, Cagra.0922s0006, Cagra.0922s0010, Cagra.0922s0012, Cagra.0925s0003, Cagra.0925s0005, Cagra.0925s0006, Cagra.0925s0011, Cagra.0925s0015, Cagra.0925s0016, Cagra.0925s0019, Cagra.0925s0022, Cagra.0925s0024, Cagra.0925s0025, Cagra.0925s0027, Cagra.0925s0029, Cagra.0925s0033, Cagra.0925s0036, Cagra.0925s0044, Cagra.0925s0050, Cagra.0925s0053, Cagra.0925s0055, Cagra.0925s0056, Cagra.0925s0057, Cagra.0925s0065,
Cagra.0925s0072, Cagra.0925s0073, Cagra.0925s0074, Cagra.0925s0077, Cagra.0925s0079, Cagra.0925s0081, Cagra.0926s0004, Cagra.0926s0008, Cagra.0926s0014, Cagra.0926s0020, Cagra.0926s0021, Cagra.0926s0022, Cagra.0926s0030, Cagra.0926s0035, Cagra.0926s0037, Cagra.0926s0038, Cagra.0926s0039, Cagra.0926s0043, Cagra.0926s0046, Cagra.0926s0053, Cagra.0926s0055, Cagra.0926s0057, Cagra.0926s0060, Cagra.0926s0061, Cagra.0926s0062,
Cagra.0926s0072, Cagra.0926s0075, Cagra.0926s0076, Cagra.0926s0077, Cagra.0926s0079, Cagra.0926s0080, Cagra.0926s0082, Cagra.0926s0086, Cagra.0926s0088, Cagra.0926s0093, Cagra.0926s0095, Cagra.0926s0099, Cagra.0926s0102, Cagra.0926s0104, Cagra.0926s0109, Cagra.0926s0121, Cagra.0926s0122, Cagra.0932s0003, Cagra.0932s0004, Cagra.0932s0008, Cagra.0932s0011, Cagra.0932s0015, Cagra.0943s0003, Cagra.0946s0007, Cagra.0946s0008,
Cagra.0946s0012, Cagra.0946s0013, Cagra.0946s0019, Cagra.0946s0028, Cagra.0946s0039, Cagra.0946s0041, Cagra.0946s0043, Cagra.0946s0044, Cagra.0946s0047, Cagra.0952s0001, Cagra.0952s0003, Cagra.0952s0004, Cagra.0952s0010, Cagra.0952s0011, Cagra.0952s0013, Cagra.0952s0015, Cagra.0959s0004, Cagra.0964s0001, Cagra.0982s0003, Cagra.0982s0006, Cagra.0993s0008, Cagra.0993s0012, Cagra.0993s0017, Cagra.0993s0020, Cagra.0993s0021,
Cagra.0993s0023, Cagra.0993s0026, Cagra.0993s0027, Cagra.0993s0028, Cagra.0993s0032, Cagra.0993s0033, Cagra.0993s0038, Cagra.0993s0040, Cagra.0993s0050, Cagra.0993s0054, Cagra.0993s0059, Cagra.0993s0060, Cagra.0993s0061, Cagra.0993s0062, Cagra.0993s0068, Cagra.0993s0073, Cagra.0993s0075, Cagra.0993s0077, Cagra.0993s0078, Cagra.0993s0081, Cagra.0993s0089, Cagra.0993s0094, Cagra.0993s0101, Cagra.0993s0102, Cagra.0993s0106,
Cagra.0993s0107, Cagra.0993s0109, Cagra.0993s0111, Cagra.0993s0112, Cagra.0993s0113, Cagra.0993s0120, Cagra.0995s0003, Cagra.0998s0003, Cagra.0998s0007, Cagra.0998s0008, Cagra.0998s0012, Cagra.0998s0013, Cagra.0998s0014, Cagra.0998s0020, Cagra.0998s0024, Cagra.10000s0004, Cagra.10022s0001, Cagra.10032s0001, Cagra.1004s0001, Cagra.1004s0003, Cagra.1004s0007, Cagra.1004s0008, Cagra.1004s0009, Cagra.1004s0015, Cagra.10085s0002,
Cagra.1013s0010, Cagra.1013s0019, Cagra.1013s0024, Cagra.1013s0025, Cagra.1013s0028, Cagra.1013s0034, Cagra.1013s0035, Cagra.1013s0038, Cagra.1013s0039, Cagra.1013s0047, Cagra.1013s0049, Cagra.1013s0050, Cagra.1013s0051, Cagra.1013s0055, Cagra.1013s0058, Cagra.1013s0059, Cagra.1013s0062, Cagra.1013s0064, Cagra.1013s0065, Cagra.1013s0066, Cagra.10175s0004, Cagra.10175s0005, Cagra.10175s0006, Cagra.10175s0007, Cagra.10198s0002,
Cagra.10198s0003, Cagra.10221s0001, Cagra.10221s0003, Cagra.10221s0005, Cagra.10221s0006, Cagra.10221s0007, Cagra.10221s0010, Cagra.10221s0012, Cagra.10221s0013, Cagra.10221s0014, Cagra.10221s0017, Cagra.10221s0018, Cagra.10221s0022, Cagra.1022s0001, Cagra.1022s0002, Cagra.10267s0001, Cagra.10277s0005, Cagra.10277s0008, Cagra.10303s0005, Cagra.10304s0002, Cagra.10304s0004, Cagra.10304s0009, Cagra.10304s0014, Cagra.10304s0015, Cagra.10304s0018,
Cagra.10304s0020, Cagra.10304s0021, Cagra.10304s0023, Cagra.10304s0024, Cagra.10339s0001, Cagra.1033s0006, Cagra.1033s0010, Cagra.1033s0011, Cagra.1033s0013, Cagra.1033s0014, Cagra.10348s0004, Cagra.1036s0010, Cagra.1036s0018, Cagra.1036s0019, Cagra.1036s0020, Cagra.1036s0026, Cagra.1036s0027, Cagra.1036s0035, Cagra.1036s0036, Cagra.1036s0038, Cagra.1036s0045, Cagra.1036s0046, Cagra.1036s0047, Cagra.1036s0049, Cagra.1036s0053,
Cagra.1036s0055, Cagra.1036s0059, Cagra.1036s0062, Cagra.1036s0063, Cagra.1036s0066, Cagra.1036s0068, Cagra.1036s0069, Cagra.1036s0070, Cagra.1036s0072, Cagra.1036s0075, Cagra.10399s0001, Cagra.10399s0005, Cagra.10399s0007, Cagra.10399s0011, Cagra.10413s0004, Cagra.10420s0001, Cagra.10421s0004, Cagra.10421s0005, Cagra.10427s0005, Cagra.10427s0006, Cagra.10427s0007, Cagra.10427s0008, Cagra.10427s0012, Cagra.10427s0013, Cagra.10427s0017,
Cagra.10427s0020, Cagra.10427s0025, Cagra.10427s0028, Cagra.10427s0031, Cagra.10427s0033, Cagra.10427s0037, Cagra.10427s0041, Cagra.1043s0004, Cagra.1043s0005, Cagra.1043s0006, Cagra.1043s0011, Cagra.1043s0014, Cagra.1043s0015, Cagra.1043s0020, Cagra.1043s0023, Cagra.1043s0034, Cagra.1043s0036, Cagra.1043s0038, Cagra.1043s0042, Cagra.10445s0001, Cagra.10445s0002, Cagra.10445s0003, Cagra.10445s0006, Cagra.10445s0007, Cagra.10445s0009,
Cagra.10510s0002, Cagra.10510s0004, Cagra.10510s0006, Cagra.10510s0010, Cagra.10510s0013, Cagra.10519s0001, Cagra.1051s0004, Cagra.10613s0002, Cagra.10629s0001, Cagra.1062s0002, Cagra.1062s0003, Cagra.1062s0004, Cagra.1062s0011, Cagra.1062s0015, Cagra.1062s0019, Cagra.1062s0034, Cagra.1062s0035, Cagra.1062s0036, Cagra.1062s0037, Cagra.1062s0040, Cagra.1062s0044, Cagra.1062s0061, Cagra.10637s0004, Cagra.10702s0003, Cagra.10702s0006,
Cagra.10702s0009, Cagra.10726s0004, Cagra.10726s0008, Cagra.10726s0009, Cagra.10726s0010, Cagra.10745s0002, Cagra.10745s0005, Cagra.10745s0006, Cagra.1076s0001, Cagra.1078s0011, Cagra.1078s0013, Cagra.1078s0017, Cagra.1078s0021, Cagra.1080s0001, Cagra.1080s0005, Cagra.1080s0011, Cagra.10834s0001, Cagra.10834s0003, Cagra.10840s0004, Cagra.10840s0007, Cagra.10840s0008, Cagra.10840s0016, Cagra.10840s0018, Cagra.10840s0020, Cagra.10840s0027,
Cagra.10846s0002, Cagra.10856s0001, Cagra.1085s0008, Cagra.1085s0009, Cagra.1085s0010, Cagra.1085s0014, Cagra.1085s0015, Cagra.1085s0017, Cagra.1085s0020, Cagra.1085s0022, Cagra.1085s0023, Cagra.1085s0024, Cagra.1085s0025, Cagra.1085s0032, Cagra.1085s0036, Cagra.1085s0037, Cagra.1085s0039, Cagra.1085s0042, Cagra.1085s0045, Cagra.1085s0051, Cagra.1085s0052, Cagra.1085s0053, Cagra.1085s0054, Cagra.1085s0055, Cagra.1085s0056,
Cagra.1085s0065, Cagra.1085s0070, Cagra.1085s0072, Cagra.1085s0075, Cagra.1085s0076, Cagra.1085s0077, Cagra.1085s0080, Cagra.10862s0001, Cagra.10862s0003, Cagra.1088s0001, Cagra.1090s0004, Cagra.10917s0002, Cagra.10922s0001, Cagra.10957s0002, Cagra.10957s0003, Cagra.1095s0002, Cagra.10962s0001, Cagra.1097s0005, Cagra.1097s0007, Cagra.1097s0008, Cagra.1097s0009, Cagra.1100s0004, Cagra.1100s0006, Cagra.1100s0007, Cagra.11026s0001,
Cagra.11026s0003, Cagra.11026s0006, Cagra.1103s0004, Cagra.1103s0005, Cagra.1105s0003, Cagra.1110s0003, Cagra.1110s0004, Cagra.1110s0007, Cagra.1110s0010, Cagra.1110s0012, Cagra.1110s0014, Cagra.1111s0002, Cagra.1111s0003, Cagra.1111s0009, Cagra.1111s0012, Cagra.1111s0015, Cagra.1111s0020, Cagra.1111s0024, Cagra.1111s0031, Cagra.1111s0036, Cagra.1113s0009, Cagra.11146s0001, Cagra.1120s0004, Cagra.11216s0002, Cagra.11216s0003,
Cagra.11216s0009, Cagra.11220s0007, Cagra.1125s0001, Cagra.1125s0008, Cagra.1125s0009, Cagra.1125s0010, Cagra.1125s0011, Cagra.1125s0012, Cagra.1125s0018, Cagra.1125s0019, Cagra.1125s0020, Cagra.11292s0001, Cagra.11298s0004, Cagra.11305s0001, Cagra.11305s0002, Cagra.11315s0007, Cagra.1131s0001, Cagra.1131s0002, Cagra.1131s0003, Cagra.1131s0008, Cagra.1131s0010, Cagra.1131s0019, Cagra.1131s0020, Cagra.1131s0023, Cagra.11327s0001,
Cagra.11359s0001, Cagra.1136s0001, Cagra.1136s0004, Cagra.1136s0007, Cagra.1136s0009, Cagra.1136s0010, Cagra.1136s0011, Cagra.1136s0015, Cagra.11372s0001, Cagra.11390s0001, Cagra.11446s0002, Cagra.11485s0001, Cagra.1148s0003, Cagra.1148s0005, Cagra.1148s0007, Cagra.1148s0008, Cagra.1148s0013, Cagra.1148s0014, Cagra.1148s0016, Cagra.1148s0021, Cagra.11502s0001, Cagra.11502s0002, Cagra.11502s0004, Cagra.11502s0005, Cagra.11502s0007,
Cagra.1150s0001, Cagra.1150s0005, Cagra.1150s0009, Cagra.1150s0010, Cagra.1150s0019, Cagra.1150s0024, Cagra.1150s0030, Cagra.11546s0002, Cagra.11546s0004, Cagra.11546s0005, Cagra.11546s0007, Cagra.11546s0010, Cagra.11546s0012, Cagra.11552s0001, Cagra.1155s0002, Cagra.1157s0006, Cagra.1157s0009, Cagra.1157s0010, Cagra.1157s0011, Cagra.1157s0019, Cagra.1157s0025, Cagra.1157s0026, Cagra.1157s0027, Cagra.11589s0002, Cagra.1158s0006,
Cagra.11598s0001, Cagra.11598s0003, Cagra.11598s0004, Cagra.11598s0009, Cagra.11664s0001, Cagra.11694s0001, Cagra.11786s0001, Cagra.11786s0003, Cagra.11786s0006, Cagra.1179s0002, Cagra.11801s0001, Cagra.1183s0002, Cagra.1183s0006, Cagra.1183s0008, Cagra.11896s0001, Cagra.1189s0004, Cagra.1189s0005, Cagra.1189s0007, Cagra.1189s0012, Cagra.1189s0014, Cagra.1189s0017, Cagra.1189s0028, Cagra.1189s0029, Cagra.1189s0031, Cagra.1189s0042,
Cagra.1189s0043, Cagra.1189s0045, Cagra.1189s0048, Cagra.1189s0049, Cagra.1189s0050, Cagra.1189s0053, Cagra.1189s0054, Cagra.1189s0057, Cagra.1189s0063, Cagra.1189s0064, Cagra.11902s0001, Cagra.11928s0002, Cagra.11930s0001, Cagra.1194s0006, Cagra.1194s0010, Cagra.1194s0016, Cagra.1194s0021, Cagra.1194s0022, Cagra.1194s0032, Cagra.1194s0033, Cagra.1194s0035, Cagra.1194s0042, Cagra.1194s0046, Cagra.1194s0050, Cagra.1194s0054,
Cagra.1194s0060, Cagra.1194s0067, Cagra.1194s0073, Cagra.1195s0005, Cagra.1195s0006, Cagra.1195s0008, Cagra.1195s0012, Cagra.1195s0013, Cagra.1195s0014, Cagra.1195s0017, Cagra.1195s0018, Cagra.1195s0021, Cagra.1195s0022, Cagra.12003s0001, Cagra.1202s0003, Cagra.1202s0005, Cagra.1202s0008, Cagra.1202s0013, Cagra.1203s0002, Cagra.12046s0001, Cagra.12068s0002, Cagra.1206s0002, Cagra.12076s0007, Cagra.12076s0014, Cagra.1209s0002,
Cagra.1209s0011, Cagra.1209s0012, Cagra.1209s0013, Cagra.12113s0009, Cagra.12117s0001, Cagra.12117s0002, Cagra.12117s0007, Cagra.12117s0010, Cagra.1211s0001, Cagra.1211s0006, Cagra.1211s0008, Cagra.1211s0009, Cagra.1211s0012, Cagra.1211s0015, Cagra.1211s0018, Cagra.1216s0001, Cagra.1216s0003, Cagra.1216s0007, Cagra.1216s0010, Cagra.1216s0016, Cagra.1216s0018, Cagra.12196s0003, Cagra.12206s0012, Cagra.12206s0013, Cagra.12206s0014,
Cagra.1220s0001, Cagra.1220s0008, Cagra.1225s0002, Cagra.1225s0003, Cagra.1225s0005, Cagra.1225s0006, Cagra.1225s0007, Cagra.1225s0009, Cagra.1225s0011, Cagra.1225s0016, Cagra.1225s0017, Cagra.1225s0018, Cagra.1225s0023, Cagra.1225s0027, Cagra.1225s0030, Cagra.1225s0033, Cagra.1225s0035, Cagra.1225s0040, Cagra.1225s0041, Cagra.1225s0046, Cagra.1225s0048, Cagra.1225s0051, Cagra.1225s0052, Cagra.1225s0062, Cagra.1225s0065,
Cagra.1225s0078, Cagra.1225s0079, Cagra.1225s0084, Cagra.1225s0090, Cagra.1225s0092, Cagra.1225s0093, Cagra.1225s0097, Cagra.1225s0105, Cagra.1225s0106, Cagra.1225s0111, Cagra.1225s0112, Cagra.1225s0113, Cagra.1225s0116, Cagra.1225s0117, Cagra.1225s0120, Cagra.1225s0121, Cagra.1225s0124, Cagra.1225s0126, Cagra.1226s0002, Cagra.1226s0011, Cagra.1226s0017, Cagra.1226s0021, Cagra.1226s0022, Cagra.1226s0024, Cagra.1226s0025,
Cagra.1226s0026, Cagra.1226s0029, Cagra.1226s0037, Cagra.1226s0038, Cagra.1226s0039, Cagra.1226s0040, Cagra.1226s0042, Cagra.1226s0043, Cagra.1226s0050, Cagra.1226s0051, Cagra.1226s0052, Cagra.1226s0063, Cagra.1226s0064, Cagra.1226s0073, Cagra.1226s0084, Cagra.1226s0085, Cagra.1226s0087, Cagra.1226s0088, Cagra.1226s0090, Cagra.1226s0091, Cagra.1226s0101, Cagra.12326s0001, Cagra.12326s0002, Cagra.12326s0003, Cagra.12328s0003,
Cagra.1232s0004, Cagra.1232s0009, Cagra.1232s0014, Cagra.1232s0015, Cagra.1232s0019, Cagra.1232s0020, Cagra.1232s0025, Cagra.12385s0010, Cagra.12385s0014, Cagra.12398s0004, Cagra.12398s0007, Cagra.12398s0011, Cagra.12428s0002, Cagra.12428s0010, Cagra.12428s0013, Cagra.12438s0001, Cagra.12438s0002, Cagra.1246s0004, Cagra.12495s0001, Cagra.1249s0002, Cagra.1249s0010, Cagra.12501s0001, Cagra.12501s0002, Cagra.12501s0003, Cagra.12516s0001,
Cagra.12518s0002, Cagra.12529s0001, Cagra.1255s0001, Cagra.12562s0001, Cagra.12562s0002, Cagra.12576s0003, Cagra.12591s0001, Cagra.12607s0001, Cagra.12607s0002, Cagra.12607s0003, Cagra.12607s0005, Cagra.1261s0005, Cagra.1261s0010, Cagra.1261s0012, Cagra.1261s0014, Cagra.1261s0017, Cagra.1261s0025, Cagra.1261s0026, Cagra.1261s0027, Cagra.1262s0002, Cagra.1262s0005, Cagra.1262s0014, Cagra.1262s0015, Cagra.1262s0017, Cagra.1262s0025,
Cagra.1262s0030, Cagra.1262s0031, Cagra.1262s0032, Cagra.1262s0042, Cagra.1264s0001, Cagra.1264s0002, Cagra.1264s0009, Cagra.1264s0011, Cagra.1264s0012, Cagra.1264s0013, Cagra.1268s0010, Cagra.1268s0020, Cagra.1268s0025, Cagra.1268s0038, Cagra.1268s0043, Cagra.1268s0044, Cagra.1268s0045, Cagra.1268s0046, Cagra.12696s0001, Cagra.12696s0004, Cagra.12752s0001, Cagra.12801s0002, Cagra.12804s0003, Cagra.12804s0004, Cagra.12804s0009,
Cagra.12804s0010, Cagra.12879s0002, Cagra.12963s0005, Cagra.1300s0004, Cagra.1300s0007, Cagra.1300s0010, Cagra.1301s0002, Cagra.1301s0007, Cagra.1301s0010, Cagra.1301s0011, Cagra.1301s0014, Cagra.13025s0004, Cagra.13025s0010, Cagra.13056s0001, Cagra.13056s0009, Cagra.13056s0011, Cagra.13056s0012, Cagra.1305s0001, Cagra.1305s0003, Cagra.1305s0008, Cagra.1305s0012, Cagra.1305s0016, Cagra.1305s0021, Cagra.1305s0022, Cagra.1305s0024,
Cagra.1305s0026, Cagra.1305s0027, Cagra.1305s0029, Cagra.1305s0030, Cagra.1305s0032, Cagra.1305s0033, Cagra.13082s0001, Cagra.1310s0013, Cagra.1310s0015, Cagra.13153s0001, Cagra.13170s0004, Cagra.1317s0005, Cagra.1317s0007, Cagra.1317s0012, Cagra.1317s0016, Cagra.1317s0019, Cagra.1317s0020, Cagra.1317s0044, Cagra.1317s0046, Cagra.1317s0050, Cagra.1317s0051, Cagra.1317s0052, Cagra.1317s0059, Cagra.1317s0062, Cagra.1317s0066,
Cagra.1317s0078, Cagra.1317s0082, Cagra.1317s0083, Cagra.13191s0002, Cagra.1329s0002, Cagra.1329s0007, Cagra.1329s0009, Cagra.1329s0010, Cagra.1329s0011, Cagra.13316s0002, Cagra.13359s0002, Cagra.13365s0006, Cagra.1336s0003, Cagra.1336s0008, Cagra.1336s0012, Cagra.1336s0014, Cagra.1336s0016, Cagra.1336s0021, Cagra.13389s0002, Cagra.13389s0005, Cagra.13389s0006, Cagra.13389s0007, Cagra.13389s0018, Cagra.13393s0002, Cagra.13406s0004,
Cagra.13424s0005, Cagra.13424s0006, Cagra.13424s0009, Cagra.13424s0011, Cagra.13424s0012, Cagra.13458s0001, Cagra.13475s0003, Cagra.13498s0002, Cagra.13578s0002, Cagra.13596s0005, Cagra.13596s0008, Cagra.1360s0003, Cagra.1360s0004, Cagra.13611s0001, Cagra.1361s0006, Cagra.1361s0007, Cagra.1361s0008, Cagra.1361s0009, Cagra.1361s0012, Cagra.1361s0017, Cagra.1361s0018, Cagra.1361s0022, Cagra.1361s0025, Cagra.1361s0026, Cagra.1361s0035,
Cagra.1361s0036, Cagra.1361s0037, Cagra.1361s0038, Cagra.1361s0043, Cagra.1361s0049, Cagra.1361s0058, Cagra.1361s0061, Cagra.1361s0062, Cagra.1361s0070, Cagra.1361s0072, Cagra.1364s0010, Cagra.1365s0003, Cagra.1365s0004, Cagra.1365s0008, Cagra.1365s0012, Cagra.1365s0014, Cagra.1365s0018, Cagra.1365s0025, Cagra.1365s0027, Cagra.1365s0040, Cagra.1365s0041, Cagra.1365s0042, Cagra.1365s0043, Cagra.1365s0050, Cagra.1365s0054,
Cagra.1365s0062, Cagra.1365s0064, Cagra.1365s0066, Cagra.1365s0069, Cagra.1365s0070, Cagra.1365s0071, Cagra.1365s0073, Cagra.1365s0080, Cagra.1365s0087, Cagra.1365s0089, Cagra.1365s0090, Cagra.1365s0101, Cagra.1365s0102, Cagra.1365s0107, Cagra.1365s0108, Cagra.1365s0109, Cagra.1365s0113, Cagra.1365s0116, Cagra.1365s0126, Cagra.1365s0127, Cagra.1367s0001, Cagra.13726s0003, Cagra.1372s0004, Cagra.1372s0006, Cagra.1372s0011,
Cagra.1372s0015, Cagra.1372s0016, Cagra.1372s0017, Cagra.1372s0025, Cagra.1372s0028, Cagra.1372s0031, Cagra.1372s0032, Cagra.1372s0033, Cagra.13749s0002, Cagra.13749s0003, Cagra.13768s0003, Cagra.13768s0004, Cagra.13768s0011, Cagra.1378s0001, Cagra.1378s0002, Cagra.1378s0004, Cagra.1378s0005, Cagra.1378s0006, Cagra.1383s0021, Cagra.1383s0025, Cagra.1383s0026, Cagra.1383s0030, Cagra.1383s0031, Cagra.1383s0036, Cagra.1383s0042,
Cagra.1383s0044, Cagra.1383s0049, Cagra.1383s0060, Cagra.1383s0061, Cagra.1383s0062, Cagra.1383s0063, Cagra.1383s0065, Cagra.1383s0066, Cagra.1383s0067, Cagra.1383s0068, Cagra.1383s0069, Cagra.1383s0070, Cagra.1383s0071, Cagra.1383s0072, Cagra.1383s0074, Cagra.1383s0076, Cagra.1383s0077, Cagra.1383s0078, Cagra.1383s0079, Cagra.1383s0081, Cagra.1383s0082, Cagra.1383s0083, Cagra.13847s0002, Cagra.13886s0001, Cagra.13895s0001,
Cagra.13895s0002, Cagra.1390s0002, Cagra.1390s0005, Cagra.1390s0006, Cagra.1390s0008, Cagra.1390s0013, Cagra.1390s0014, Cagra.1390s0017, Cagra.1390s0019, Cagra.1390s0020, Cagra.1390s0022, Cagra.1390s0025, Cagra.1390s0028, Cagra.1390s0029, Cagra.1390s0034, Cagra.1390s0035, Cagra.1390s0036, Cagra.1390s0037, Cagra.13923s0002, Cagra.13923s0004, Cagra.13923s0008, Cagra.13934s0001, Cagra.1393s0001, Cagra.1393s0002, Cagra.1393s0003,
Cagra.1393s0004, Cagra.1398s0004, Cagra.1398s0009, Cagra.1398s0010, Cagra.1398s0017, Cagra.1398s0019, Cagra.1398s0024, Cagra.1398s0028, Cagra.1398s0034, Cagra.1398s0035, Cagra.1398s0040, Cagra.1398s0041, Cagra.1399s0007, Cagra.1399s0008, Cagra.14002s0007, Cagra.14002s0009, Cagra.14026s0001, Cagra.14026s0002, Cagra.14044s0001, Cagra.14108s0003, Cagra.1410s0002, Cagra.1410s0003, Cagra.14142s0001, Cagra.14149s0003, Cagra.14151s0003,
Cagra.14151s0004, Cagra.1415s0001, Cagra.1415s0002, Cagra.1415s0006, Cagra.1415s0009, Cagra.1415s0012, Cagra.1418s0002, Cagra.1418s0003, Cagra.1418s0005, Cagra.1418s0008, Cagra.1424s0007, Cagra.14255s0002, Cagra.1427s0002, Cagra.1427s0003, Cagra.1427s0005, Cagra.1429s0002, Cagra.14303s0003, Cagra.1433s0007, Cagra.1433s0008, Cagra.14373s0002, Cagra.14419s0002, Cagra.1443s0001, Cagra.1443s0002, Cagra.1443s0003, Cagra.1443s0004,
Cagra.1443s0010, Cagra.1443s0012, Cagra.1443s0013, Cagra.1443s0018, Cagra.14503s0010, Cagra.1451s0003, Cagra.1451s0010, Cagra.1451s0011, Cagra.1451s0012, Cagra.1451s0016, Cagra.1451s0018, Cagra.14522s0002, Cagra.1456s0002, Cagra.14571s0004, Cagra.14571s0005, Cagra.14571s0008, Cagra.1460s0003, Cagra.14625s0002, Cagra.14711s0001, Cagra.1472s0001, Cagra.1472s0002, Cagra.1472s0003, Cagra.1472s0004, Cagra.1472s0005, Cagra.1472s0007,
Cagra.1472s0010, Cagra.1472s0012, Cagra.1472s0018, Cagra.14740s0001, Cagra.14741s0001, Cagra.1475s0001, Cagra.14794s0003, Cagra.14813s0001, Cagra.1483s0001, Cagra.14900s0005, Cagra.14900s0006, Cagra.1491s0003, Cagra.1491s0004, Cagra.14921s0002, Cagra.14923s0001, Cagra.14988s0001, Cagra.15017s0001, Cagra.15017s0005, Cagra.15018s0001, Cagra.15018s0006, Cagra.15036s0008, Cagra.15036s0010, Cagra.15036s0011, Cagra.15036s0016, Cagra.15036s0018,
Cagra.15036s0021, Cagra.15036s0024, Cagra.15036s0025, Cagra.15036s0026, Cagra.15036s0030, Cagra.15036s0031, Cagra.15036s0033, Cagra.15036s0034, Cagra.15036s0035, Cagra.15036s0036, Cagra.15036s0043, Cagra.15036s0044, Cagra.15036s0048, Cagra.15036s0052, Cagra.15036s0054, Cagra.15036s0057, Cagra.15036s0058, Cagra.15036s0059, Cagra.15036s0063, Cagra.15036s0065, Cagra.15036s0067, Cagra.15046s0001, Cagra.15046s0002, Cagra.1504s0001, Cagra.1504s0005,
Cagra.1504s0007, Cagra.1504s0019, Cagra.1504s0020, Cagra.1504s0022, Cagra.1504s0024, Cagra.1504s0026, Cagra.1504s0028, Cagra.1504s0029, Cagra.1504s0034, Cagra.1504s0037, Cagra.1504s0048, Cagra.1504s0051, Cagra.1504s0054, Cagra.1504s0056, Cagra.1504s0057, Cagra.1508s0002, Cagra.1508s0005, Cagra.1508s0009, Cagra.1508s0010, Cagra.1508s0013, Cagra.1508s0018, Cagra.1508s0019, Cagra.1508s0030, Cagra.1508s0034, Cagra.1508s0036,
Cagra.1508s0041, Cagra.1508s0045, Cagra.1508s0046, Cagra.1508s0052, Cagra.1508s0053, Cagra.1508s0057, Cagra.1508s0058, Cagra.1508s0063, Cagra.1508s0065, Cagra.1508s0067, Cagra.1508s0073, Cagra.1508s0074, Cagra.1508s0077, Cagra.1508s0080, Cagra.1508s0081, Cagra.1508s0082, Cagra.1508s0085, Cagra.1508s0089, Cagra.1508s0092, Cagra.1508s0093, Cagra.1508s0099, Cagra.1508s0107, Cagra.1508s0114, Cagra.1508s0117, Cagra.1508s0122,
Cagra.1508s0123, Cagra.1508s0124, Cagra.1508s0127, Cagra.1508s0128, Cagra.1508s0130, Cagra.1508s0132, Cagra.1508s0135, Cagra.1508s0141, Cagra.1508s0144, Cagra.1508s0150, Cagra.1508s0152, Cagra.1508s0153, Cagra.1508s0156, Cagra.1508s0157, Cagra.1508s0158, Cagra.1508s0160, Cagra.1508s0172, Cagra.1511s0003, Cagra.1511s0006, Cagra.1511s0007, Cagra.15158s0002, Cagra.15158s0004, Cagra.15158s0005, Cagra.15158s0008, Cagra.15158s0010,
Cagra.1517s0002, Cagra.1517s0003, Cagra.1517s0004, Cagra.1517s0016, Cagra.1517s0018, Cagra.1517s0026, Cagra.1517s0032, Cagra.1517s0046, Cagra.1517s0047, Cagra.15225s0006, Cagra.1522s0001, Cagra.15232s0001, Cagra.1531s0001, Cagra.15322s0003, Cagra.15322s0009, Cagra.1533s0001, Cagra.1535s0002, Cagra.1535s0003, Cagra.1535s0007, Cagra.1535s0009, Cagra.1535s0010, Cagra.1535s0011, Cagra.1535s0012, Cagra.1535s0013, Cagra.1535s0014,
Cagra.1535s0015, Cagra.1535s0017, Cagra.1535s0020, Cagra.1535s0021, Cagra.15365s0001, Cagra.1536s0002, Cagra.1536s0006, Cagra.1536s0011, Cagra.1536s0013, Cagra.15418s0001, Cagra.15418s0002, Cagra.1543s0001, Cagra.15463s0004, Cagra.1549s0001, Cagra.1549s0002, Cagra.1549s0007, Cagra.1561s0013, Cagra.1561s0019, Cagra.1561s0026, Cagra.1561s0030, Cagra.1561s0034, Cagra.1561s0037, Cagra.1561s0038, Cagra.1561s0039, Cagra.1561s0042,
Cagra.1561s0045, Cagra.1561s0046, Cagra.1561s0047, Cagra.1561s0048, Cagra.1561s0052, Cagra.1561s0055, Cagra.1561s0056, Cagra.1561s0059, Cagra.1561s0060, Cagra.1561s0061, Cagra.1561s0063, Cagra.1562s0008, Cagra.1562s0011, Cagra.1562s0013, Cagra.1562s0014, Cagra.1562s0022, Cagra.1562s0023, Cagra.1562s0035, Cagra.1562s0038, Cagra.1562s0043, Cagra.1569s0006, Cagra.1569s0007, Cagra.1569s0010, Cagra.1569s0012, Cagra.1569s0017,
Cagra.1569s0018, Cagra.1569s0019, Cagra.1569s0024, Cagra.15722s0002, Cagra.15822s0001, Cagra.15822s0002, Cagra.15822s0005, Cagra.15822s0010, Cagra.15822s0014, Cagra.15822s0017, Cagra.1582s0001, Cagra.1582s0003, Cagra.1582s0006, Cagra.1582s0008, Cagra.1582s0010, Cagra.1582s0012, Cagra.1582s0014, Cagra.1582s0015, Cagra.1582s0016, Cagra.1582s0020, Cagra.1582s0021, Cagra.1582s0022, Cagra.1582s0024, Cagra.1582s0025, Cagra.15853s0001,
Cagra.15959s0001, Cagra.1595s0003, Cagra.1595s0012, Cagra.1595s0014, Cagra.1595s0015, Cagra.1595s0025, Cagra.1595s0028, Cagra.1595s0030, Cagra.15967s0001, Cagra.1597s0001, Cagra.1597s0003, Cagra.1597s0007, Cagra.1597s0008, Cagra.1597s0010, Cagra.1597s0011, Cagra.1597s0012, Cagra.15997s0001, Cagra.16014s0001, Cagra.16070s0002, Cagra.16070s0003, Cagra.16070s0004, Cagra.16111s0005, Cagra.16111s0006, Cagra.16111s0007, Cagra.16111s0008,
Cagra.16117s0002, Cagra.1613s0009, Cagra.1613s0013, Cagra.16172s0001, Cagra.16178s0001, Cagra.1618s0005, Cagra.1618s0009, Cagra.1618s0012, Cagra.1618s0016, Cagra.1618s0018, Cagra.1619s0006, Cagra.1619s0010, Cagra.16209s0003, Cagra.16217s0001, Cagra.1626s0003, Cagra.1626s0007, Cagra.1626s0008, Cagra.1626s0009, Cagra.1626s0014, Cagra.1626s0015, Cagra.1626s0016, Cagra.1626s0017, Cagra.1626s0019, Cagra.1626s0021, Cagra.1626s0022,
Cagra.1626s0024, Cagra.1626s0025, Cagra.1626s0028, Cagra.1626s0035, Cagra.1626s0041, Cagra.1626s0048, Cagra.1626s0049, Cagra.1626s0051, Cagra.1629s0004, Cagra.1629s0006, Cagra.1629s0007, Cagra.1629s0008, Cagra.1629s0009, Cagra.1629s0016, Cagra.1629s0019, Cagra.1629s0020, Cagra.1629s0025, Cagra.1629s0030, Cagra.1629s0034, Cagra.1629s0043, Cagra.1629s0053, Cagra.1629s0054, Cagra.1629s0056, Cagra.1629s0060, Cagra.1629s0064,
Cagra.1629s0065, Cagra.1629s0066, Cagra.1629s0067, Cagra.1629s0070, Cagra.1629s0073, Cagra.1629s0075, Cagra.1629s0076, Cagra.1629s0080, Cagra.1629s0082, Cagra.1629s0093, Cagra.16319s0005, Cagra.1632s0001, Cagra.1632s0002, Cagra.1632s0003, Cagra.1632s0008, Cagra.1632s0009, Cagra.1632s0010, Cagra.1632s0016, Cagra.1632s0021, Cagra.1632s0026, Cagra.1632s0028, Cagra.1632s0030, Cagra.1632s0031, Cagra.1632s0036, Cagra.1632s0038,
Cagra.16340s0001, Cagra.1636s0003, Cagra.1636s0005, Cagra.1636s0007, Cagra.1636s0008, Cagra.1636s0011, Cagra.1636s0013, Cagra.1637s0003, Cagra.1637s0005, Cagra.1637s0006, Cagra.1637s0007, Cagra.1637s0008, Cagra.1637s0015, Cagra.1637s0016, Cagra.1642s0002, Cagra.1642s0014, Cagra.1642s0015, Cagra.1642s0017, Cagra.1642s0021, Cagra.1642s0022, Cagra.1642s0025, Cagra.1642s0026, Cagra.1642s0037, Cagra.1642s0041, Cagra.1642s0047,
Cagra.1642s0048, Cagra.1642s0052, Cagra.1642s0055, Cagra.1642s0057, Cagra.1642s0058, Cagra.1642s0060, Cagra.1642s0061, Cagra.1642s0063, Cagra.1642s0067, Cagra.1642s0073, Cagra.1642s0075, Cagra.1642s0076, Cagra.1642s0078, Cagra.1642s0081, Cagra.1642s0089, Cagra.1642s0090, Cagra.1642s0091, Cagra.1642s0093, Cagra.1642s0094, Cagra.1642s0096, Cagra.1642s0098, Cagra.1642s0103, Cagra.1642s0104, Cagra.1642s0105, Cagra.1642s0107,
Cagra.16435s0004, Cagra.16435s0008, Cagra.16435s0009, Cagra.16435s0011, Cagra.16435s0019, Cagra.16435s0021, Cagra.16435s0024, Cagra.1648s0003, Cagra.16533s0001, Cagra.1655s0002, Cagra.1655s0003, Cagra.1655s0004, Cagra.1655s0010, Cagra.1655s0012, Cagra.1655s0014, Cagra.1655s0016, Cagra.1655s0017, Cagra.1655s0027, Cagra.1655s0028, Cagra.1655s0029, Cagra.1655s0030, Cagra.1655s0033, Cagra.1655s0041, Cagra.1655s0055, Cagra.1655s0057,
Cagra.1655s0062, Cagra.1655s0065, Cagra.1655s0066, Cagra.16577s0001, Cagra.1657s0001, Cagra.1658s0001, Cagra.1658s0005, Cagra.1658s0007, Cagra.1658s0011, Cagra.1659s0001, Cagra.1659s0007, Cagra.1659s0015, Cagra.1659s0016, Cagra.16630s0001, Cagra.16630s0007, Cagra.16630s0008, Cagra.16630s0009, Cagra.16630s0010, Cagra.16630s0011, Cagra.1663s0006, Cagra.1664s0003, Cagra.16662s0003, Cagra.16701s0001, Cagra.1670s0002, Cagra.1670s0012,
Cagra.1670s0015, Cagra.1670s0022, Cagra.1670s0023, Cagra.1670s0024, Cagra.1670s0032, Cagra.1671s0005, Cagra.1671s0008, Cagra.1671s0010, Cagra.1671s0011, Cagra.1671s0015, Cagra.1671s0018, Cagra.1671s0022, Cagra.1671s0026, Cagra.1671s0028, Cagra.1671s0034, Cagra.1671s0036, Cagra.1671s0037, Cagra.1671s0039, Cagra.1671s0040, Cagra.1671s0044, Cagra.1671s0046, Cagra.1671s0047, Cagra.1671s0050, Cagra.1671s0060, Cagra.1671s0061
